Cryptococcus neoformans var. grubii H99 (sysyboom/iCNG99): Ascorbate and aldarate metabolism
Organism: Cryptococcus neoformans
18 reactions and 24 genes.

1. L-gulono-1,4-lactone:oxygen 2-oxidoreductase (R03184_c), EC 1.1.3.8
   Oxygen + L-Gulono-1,4-lactone -> L-xylo-Hexulonolactone + Hydrogen peroxide  (cytoplasm)
   Genes: CNAG_06439
   Note: homology;annotation

2. 2,5-dioxopentanoate:NADP+ 5-oxidoreductase (R00264_c), EC 1.2.1.3, 1.2.1.26
   NADP+ + H2O + 2,5-Dioxopentanoate -> NADPH + 2 H+ + 2-Oxoglutarate  (cytoplasm)
   Genes: CNAG_06010 or CNAG_06018 or CNAG_01078 or CNAG_05113 or CNAG_06628
   Note: homology;annotation

3. 2,5-dioxopentanoate:NADP+ 5-oxidoreductase (R00264_m), EC 1.2.1.3, 1.2.1.26
   NADP+ + H2O + 2,5-Dioxopentanoate -> NADPH + 2 H+ + 2-Oxoglutarate  (mitochondria)
   Genes: CNAG_06010 or CNAG_06018 or CNAG_01078 or CNAG_05113 or CNAG_06628
   Note: homology;annotation

4. D-Glucuronolactone:NAD+ oxidoreductase (R02957_c), EC 1.2.1.3
   NAD+ + 2 H2O + D-Glucuronolactone -> NADH + 3 H+ + D-Glucarate  (cytoplasm)
   Genes: CNAG_06010 or CNAG_06018 or CNAG_01078 or CNAG_00735 or CNAG_05113 or CNAG_06628
   Note: homology;annotation

5. D-Glucuronolactone:NAD+ oxidoreductase (R02957_m), EC 1.2.1.3
   NAD+ + 2 H2O + D-Glucuronolactone -> NADH + 3 H+ + D-Glucarate  (mitochondria)
   Genes: CNAG_06010 or CNAG_06018 or CNAG_01078 or CNAG_00735 or CNAG_05113 or CNAG_06628
   Note: homology;annotation

6. myo-Inositol:oxygen oxidoreductase (R01184_c), EC 1.13.99.1
   Oxygen + myo-Inositol -> H2O + H+ + D-Glucuronate  (cytoplasm)
   Genes: CNAG_05316 or CNAG_03277 or CNAG_06623
   Note: homology;annotation

7. L-gulonate:NADP+ 6-oxidoreductase (R01481_c), EC 1.1.1.2, 1.1.1.19
   NADPH + H+ + D-Glucuronate -> NADP+ + L-Gulonate  (cytoplasm)
   Genes: CNAG_02903 or CNAG_01896 or CNAG_01955 or CNAG_02478 or CNAG_03983 or CNAG_01257
   Note: homology;annotation

8. L-Gulono-1,4-lactone lactonohydrolase (R02933_c), EC 3.1.1.17, 3.1.1.25
   L-Gulono-1,4-lactone + H2O <-> L-Gulonate + H+  (cytoplasm)
   Genes: CNAG_04753 or CNAG_05379
   Note: homology;annotation

9. UDP-glucose:NAD+ 6-oxidoreductase (R00286_c), EC 1.1.1.22
   UDP-glucose + 2 NAD+ + H2O -> UDP-glucuronate + 2 NADH + 3 H+  (cytoplasm)
   Genes: CNAG_04969
   Note: homology;annotation

10. L-Gulono-1,4-lactone lactonohydrolase (R02933_n), EC 3.1.1.17, 3.1.1.25
   L-Gulono-1,4-lactone + H2O <-> L-Gulonate + H+  (nucleus)
   Genes: CNAG_04753 or CNAG_05379
   Note: homology;annotation

11. D-arabinose:NAD+ 1-oxidoreductase (R01574_c), EC 1.1.1.116, 1.1.1.117
   NAD+ + D-Arabinose -> NADH + H+ + D-Arabinono-1,4-lactone  (cytoplasm)
   Genes: CNAG_04122 or CNAG_01257 or CNAG_02478
   Note: homology;annotation

12. D-arabinono-1,4-lactone:oxygen oxidoreductase (R02715_c), EC 1.1.3.37
   Oxygen + D-Arabinono-1,4-lactone -> Hydrogen peroxide + H+ + Dehydro-D-arabinono-1,4-lactone  (cytoplasm)
   Genes: CNAG_06439

13. L-gulonate:NADP+ 6-oxidoreductase (R01481_p), EC 1.1.1.2, 1.1.1.19
   NADPH + H+ + D-Glucuronate -> NADP+ + L-Gulonate  (peroxisome)
   Genes: CNAG_02903 or CNAG_01896 or CNAG_01955 or CNAG_02478 or CNAG_03983 or CNAG_01257
   Note: homology;annotation

14. L-ascorbate peroxidase (R09540_m), EC 1.11.1.11
   Hydrogen peroxide + 2 Ascorbate -> 2 Monodehydroascorbate + 2 H2O  (mitochondria)
   Genes: CNAG_02147 or CNAG_01138

15. L-ascorbate peroxidase (R09540_p), EC 1.11.1.11
   Hydrogen peroxide + 2 Ascorbate -> 2 Monodehydroascorbate + 2 H2O  (peroxisome)
   Genes: CNAG_02147 or CNAG_01138

16. beta-L-galactose-1-phosphate phosphohydrolase (R07674_c), EC 3.1.3.93
   H2O + beta-L-Galactose 1-phosphate -> Orthophosphate + L-Galactose  (cytoplasm)
   Genes: CNAG_01823

17. L-galactonate:NADP+ oxidoreductase (R07676_c), EC 1.1.1.365, 1.1.1.-
   NADPH + H+ + D-Galacturonate -> NADP+ + L-Galactonate  (cytoplasm)
   Genes: CNAG_01540 or CNAG_01257 or CNAG_01896
   Note: homology;annotation

18. D-arabinose:NADP+ 1-oxidoreductase (R01575_c), EC 1.1.1.117, 1.1.1.427
   NADP+ + D-Arabinose -> NADPH + H+ + D-Arabinono-1,4-lactone  (cytoplasm)
   Genes: CNAG_01257 or CNAG_02478